Organism: Lotus japonicus
Source: MapMan bin assignment (PLAZA 5.0)

Genes assigned to this bin (1):
- Lj5g0026666

MapMan bin: Photosynthesis > photophosphorylation > photosystem I > PS-I complex > component PsaE
Identifier: 1.1.4.2.5
Parent bin: Photosynthesis > photophosphorylation > photosystem I > PS-I complex
